EMBL GEMs Bacillus anthracis str Ames: Purine and Pyrimidine Biosynthesis
Organism: Bacillus anthracis str Ames
18 reactions and 19 genes.
The model file names no subsystems; reactions are grouped by the subsystem or pathway that their identifiers have in BiGG, VMH, KEGG or MetaCyc, so a group may be only a fragment of its pathway.

reaction | equation | compartment | EC | gene rule | PMID
Aspartate carbamoyltransferase | L-Aspartate + Carbamoyl phosphate -> N-Carbamoyl-L-aspartate + H+ + Phosphate | cytosol | 2.1.3.2 | NP_846269.1 | -
Dihydroorotase | (S)-Dihydroorotate + H2O <-> N-Carbamoyl-L-aspartate + H+ | cytosol | 3.5.2.3 | NP_846268.1 | -
CTP synthase (glutamine) | ATP + L-Glutamine + H2O + UTP -> ADP + CTP + L-Glutamate + 2 H+ + Phosphate | cytosol | 6.3.4.2 | NP_847739.1 | -
Dihydoorotic acid dehydrogenase  irreversible | (S)-Dihydroorotate + O2 -> Hydrogen peroxide + Orotate | cytosol | 1.3.99.11 | NP_846264.1 and NP_846265.1 | -
Orotate phosphoribosyltransferase | Orotidine 5'-phosphate + Diphosphate <-> Orotate + 5-Phospho-alpha-D-ribose 1-diphosphate | cytosol | 2.4.2.10 | NP_846262.1 | -
Glutamine phosphoribosyldiphosphate amidotransferase | L-Glutamine + H2O + 5-Phospho-alpha-D-ribose 1-diphosphate -> L-Glutamate + Diphosphate + 5-Phospho-beta-D-ribosylamine | cytosol | 2.4.2.14 | NP_842845.1 | -
Phosphoribosylglycinamide synthase | ATP + Glycine + 5-Phospho-beta-D-ribosylamine <-> ADP + N1-(5-Phospho-D-ribosyl)glycinamide + H+ + Phosphate | cytosol | 6.3.4.13 | NP_842849.1 | -
Phosphoribosylglycinamide formyltransferase | 10-Formyltetrahydrofolate + N1-(5-Phospho-D-ribosyl)glycinamide <-> N2-Formyl-N1-(5-phospho-D-ribosyl)glycinamide + H+ + 5,6,7,8-Tetrahydrofolate | cytosol | 2.1.2.2 | NP_842847.1 | -
Phosphoribosylaminoimidazolecarboxamide formyltransferase | 10-Formyltetrahydrofolate + 5-Amino-1-(5-Phospho-D-ribosyl)imidazole-4-carboxamide <-> 5-Formamido-1-(5-phospho-D-ribosyl)imidazole-4-carboxamide + 5,6,7,8-Tetrahydrofolate | cytosol | 2.1.2.3 | NP_842848.1 | -
Orotidine-5'-phosphate decarboxylase | H+ + Orotidine 5'-phosphate -> CO2 + UMP | cytosol | 4.1.1.23 | NP_846263.1 | -
Phosphoribosylaminoimidazolesuccinocarboxamide synthase | 5-amino-1-(5-phospho-D-ribosyl)imidazole-4-carboxylate + L-Aspartate + ATP -> (S)-2-[5-Amino-1-(5-phospho-D-ribosyl)imidazole-4-carboxamido]succinate + ADP + H+ + Phosphate | cytosol | 6.3.2.6 | NP_842841.1 | -
Adenylosuccinate lyase | (S)-2-[5-Amino-1-(5-phospho-D-ribosyl)imidazole-4-carboxamido]succinate <-> 5-Amino-1-(5-Phospho-D-ribosyl)imidazole-4-carboxamide + Fumarate | cytosol | 4.3.2.2 | NP_842840.1 | -
Adenylsuccinate lyase | N6-(1,2-Dicarboxyethyl)-AMP <-> AMP + Fumarate | cytosol | 4.3.2.2 | NP_842840.1 | -
Adenylosuccinate synthase | L-Aspartate + GTP + IMP -> N6-(1,2-Dicarboxyethyl)-AMP + GDP + 2 H+ + Phosphate | cytosol | 6.3.4.4 | NP_847862.1 | -
Guanylate kinase  GMPdATP | DATP + GMP <-> DADP + GDP | cytosol | 2.7.4.8 | NP_846251.1 | -
GMP reductase | GMP + 2 H+ + Nicotinamide adenine dinucleotide phosphate - reduced -> IMP + Nicotinamide adenine dinucleotide phosphate + Ammonium | cytosol | 1.7.1.7 | NP_847851.1 | -
IMP dehydrogenase | H2O + IMP + Nicotinamide adenine dinucleotide -> H+ + Nicotinamide adenine dinucleotide - reduced + Xanthosine 5'-phosphate | cytosol | 1.1.1.205 | NP_842579.1 or NP_843245.1 | -
GMP synthase | ATP + L-Glutamine + H2O + Xanthosine 5'-phosphate -> AMP + L-Glutamate + GMP + 2 H+ + Diphosphate | cytosol | 6.3.5.2 | NP_842821.1 | -

Genes: NP_842840.1, NP_847862.1, NP_842848.1, NP_846269.1, NP_847739.1, NP_846264.1, NP_846265.1, NP_846268.1, NP_842847.1, NP_846251.1, NP_842845.1, NP_847851.1, NP_842821.1, NP_842579.1, NP_843245.1, NP_846263.1, NP_846262.1, NP_842849.1, NP_842841.1